Coenzyme metabolism > coenzyme A synthesis > phosphopantetheine adenylyl transferase
Cyanidioschyzon merolae, MapMan bin assignment (Mercator4 X4, Ensembl Plants 39)

Identifier: 7.4.5
Parent bin: Coenzyme metabolism > coenzyme A synthesis

Genes assigned to this bin (1):
- CYME_CMT176C (hypothetical protein)
